# Cutin, suberine and wax biosynthesis - Mycolicibacterium hassiacum
KEGG pathway mhas00073
Organism: Mycolicibacterium hassiacum (Prokaryotes > Bacteria > Actinomycetota > Mycolicibacterium)
Projected from a reference pathway through KEGG orthologs, so not all of it need apply to this organism.
Class: Metabolism > Lipid metabolism

Reactions:
Long-chain acyl-CoA + Primary alcohol => Wax ester. Long-chain acyl-CoA + Long-chain alcohol <=> CoA + Wax ester (R13459, EC 2.3.1.75). Catalysed by wax synthase / diacylglycerol O-acyltransferase: tgs3 (MHAS_00538), MHAS_01120, MHAS_01477, MHAS_03988, tgs2 (MHAS_04337).
Long-chain acyl-CoA => Long-chain alcohol. Long-chain acyl-CoA + 2 NADPH + 2 H+ <=> Long-chain alcohol + 2 NADP+ + CoA (R10104, EC 1.2.1.84). Catalysed by alcohol-forming fatty acyl-CoA reductase: acr1_1 (MHAS_00394).
